4-aminobutanoate degradation in Nothoprocta pentlandii

Class: Amino-acid degradation. Proteins placed by automatic annotation (unreviewed entries).

Member: succinate-semialdehyde dehydrogenase (NAD(+)) (EC 1.2.1.24); succinate-semialdehyde dehydrogenase [NAD(P)(+)] (EC 1.2.1.16). Genes: Aldh5a1 (NOTPEN_R01099, A0A7K7A6A6)
  succinate semialdehyde + NAD(+) + H2O = succinate + NADH + 2 H(+) [RHEA:13217]
